Polypeptide chain elongation in Desulfurella amilsii

Class: Protein biosynthesis. Proteins placed by automatic annotation (unreviewed entries).

Other members. Genes: efp (DESAMIL20_1219, A0A1X4XVU3)
